Amino sugar and nucleotide sugar metabolism - Rubrobacter tropicus
KEGG pathway rub00520
Organism: Rubrobacter tropicus (Prokaryotes > Bacteria > Actinomycetota > Rubrobacter)
The steps and any description are KEGG's general ones. This genome's genes are matched to them by orthology.
Class: Metabolism > Carbohydrate metabolism

[UDP-MurNAc biosynthesis, Fru-6P => UDP-MurNAc (module M00995, complete in this genome)]
1) D-Fructose 6-phosphate => D-Glucosamine 6-phosphate. L-Glutamine + D-Fructose 6-phosphate <=> L-Glutamate + D-Glucosamine 6-phosphate (R00768, EC 2.6.1.16). Catalysed by glutamine---fructose-6-phosphate transaminase (isomerizing): glmS (GBA63_06205), GBA63_20755.
2) D-Glucosamine 6-phosphate <=> alpha-D-Glucosamine 1-phosphate. alpha-D-Glucosamine 1-phosphate <=> D-Glucosamine 6-phosphate (R02060, EC 5.4.2.10). Catalysed by phosphoglucosamine mutase: glmM (GBA63_13970).
3) alpha-D-Glucosamine 1-phosphate => N-Acetyl-alpha-D-glucosamine 1-phosphate. Acetyl-CoA + alpha-D-Glucosamine 1-phosphate <=> CoA + N-Acetyl-alpha-D-glucosamine 1-phosphate (R05332, EC 2.3.1.157). Catalysed by bifunctional UDP-N-acetylglucosamine pyrophosphorylase / glucosamine-1-phosphate N-acetyltransferase: glmU (GBA63_06780).
4) N-Acetyl-alpha-D-glucosamine 1-phosphate => UDP-N-acetyl-alpha-D-glucosamine. UTP + N-Acetyl-alpha-D-glucosamine 1-phosphate <=> Diphosphate + UDP-N-acetyl-alpha-D-glucosamine (R00416, EC 2.7.7.23). Catalysed by bifunctional UDP-N-acetylglucosamine pyrophosphorylase / glucosamine-1-phosphate N-acetyltransferase: glmU.
5) UDP-N-acetyl-alpha-D-glucosamine => UDP-N-acetyl-3-(1-carboxyvinyl)-D-glucosamine. Phosphoenolpyruvate + UDP-N-acetyl-alpha-D-glucosamine <=> UDP-N-acetyl-3-(1-carboxyvinyl)-D-glucosamine + Orthophosphate (R00660, EC 2.5.1.7). Catalysed by UDP-N-acetylglucosamine 1-carboxyvinyltransferase: murA (GBA63_11550).
6) UDP-N-acetyl-3-(1-carboxyvinyl)-D-glucosamine => UDP-N-acetylmuramate. UDP-N-acetylmuramate + NAD+ <=> UDP-N-acetyl-3-(1-carboxyvinyl)-D-glucosamine + NADH + H+ (R03191, EC 1.3.1.98). Catalysed by UDP-N-acetylmuramate dehydrogenase: murB (GBA63_02315). Alternatively: UDP-N-acetylmuramate + NADP+ <=> UDP-N-acetyl-3-(1-carboxyvinyl)-D-glucosamine + NADPH + H+ (R03192, EC 1.3.1.98). Catalysed by UDP-N-acetylmuramate dehydrogenase: murB.

[GDP-Man biosynthesis, Fru-6P => GDP-Man (module M01000, complete in this genome)]
1) D-Fructose 6-phosphate <=> D-Mannose 6-phosphate. D-Mannose 6-phosphate <=> D-Fructose 6-phosphate (R00772, EC 5.3.1.8). Catalysed by mannose-6-phosphate isomerase: GBA63_14750, GBA63_21230.
2) D-Mannose 6-phosphate <=> D-Mannose 1-phosphate (R01818, EC 5.4.2.8). Catalysed by mannose-1-phosphate guanylyltransferase / phosphomannomutase: GBA63_10380.
3) D-Mannose 1-phosphate <=> GDP-mannose. GTP + D-Mannose 1-phosphate <=> Diphosphate + GDP-mannose (R00885, EC 2.7.7.13). Catalysed by mannose-1-phosphate guanylyltransferase: GBA63_11475; mannose-1-phosphate guanylyltransferase / phosphomannomutase: GBA63_10380.

[UDP-Gal biosynthesis, Gal => UDP-Gal (module M00554, complete in this genome)]
1) alpha-D-Galactose => alpha-D-Galactose 1-phosphate. ATP + alpha-D-Galactose <=> ADP + alpha-D-Galactose 1-phosphate (R01092, EC 2.7.1.6). Catalysed by galactokinase: galK (GBA63_13015).
2) alpha-D-Galactose 1-phosphate <=> UDP-alpha-D-galactose. UDP-glucose + alpha-D-Galactose 1-phosphate <=> D-Glucose 1-phosphate + UDP-alpha-D-galactose (R00955, EC 2.7.7.12). Catalysed by UDPglucose--hexose-1-phosphate uridylyltransferase: galT (GBA63_13025).

[Further reactions]
* alpha-D-Glucose => alpha-D-Glucose 6-phosphate. ATP + alpha-D-Glucose <=> ADP + alpha-D-Glucose 6-phosphate (R01786, EC 2.7.1.2). Catalysed by glucokinase: GBA63_05725, GBA63_06735.
* alpha-D-Glucose => alpha-D-Glucose 6-phosphate. Polyphosphate + alpha-D-Glucose <=> Polyphosphate + alpha-D-Glucose 6-phosphate (R02189, EC 2.7.1.63). Catalysed by polyphosphate glucokinase: GBA63_08710.
* UDP-glucose => UDP-glucuronate. UDP-glucose + H2O + 2 NAD+ <=> UDP-glucuronate + 2 NADH + 2 H+ (R00286, EC 1.1.1.22). Catalysed by UDPglucose 6-dehydrogenase: GBA63_07390.
* UDP-glucose <=> UDP-alpha-D-galactose (R00291, EC 5.1.3.2). Catalysed by UDP-glucose 4-epimerase: GBA63_01240, galE (GBA63_13020).
* N-Acetyl-D-glucosamine 6-phosphate => D-Glucosamine 6-phosphate. N-Acetyl-D-glucosamine 6-phosphate + H2O <=> D-Glucosamine 6-phosphate + Acetate (R02059, EC 3.5.1.25). Catalysed by N-acetylglucosamine-6-phosphate deacetylase: nagA (GBA63_15310).
* Chitobiose => N-Acetyl-D-glucosamine. Chitobiose + H2O <=> 2 N-Acetyl-D-glucosamine (R00022, EC 3.2.1.52). Catalysed by beta-N-acetylhexosaminidase: GBA63_12760.
* alpha-D-Glucose 6-phosphate <=> beta-D-Fructose 6-phosphate (R02740, EC 5.3.1.9). Catalysed by glucose-6-phosphate isomerase: GBA63_03115.
* alpha-D-Glucose 6-phosphate <=> D-Fructose 6-phosphate (R13199, EC 5.3.1.9). Catalysed by glucose-6-phosphate isomerase: GBA63_03115.
* D-Glucose 1-phosphate => dTDP-glucose. dTTP + D-Glucose 1-phosphate <=> Diphosphate + dTDP-glucose (R02328, EC 2.7.7.24). Catalysed by glucose-1-phosphate thymidylyltransferase: rfbA (GBA63_17400).
* UDP-glucose => UDP-6-sulfoquinovose. UDP-glucose + Sulfite <=> UDP-6-sulfoquinovose + H2O (R05775, EC 3.13.1.1). Catalysed by UDP-sulfoquinovose synthase: GBA63_01215.
* Arabinan => L-Arabinose. Arabinan + H2O <=> Arabinan + L-Arabinose (R01762, EC 3.2.1.55). Catalysed by alpha-L-arabinofuranosidase: GBA63_13050.
* D-Fructose => D-Fructose 6-phosphate. ATP + D-Fructose <=> ADP + D-Fructose 6-phosphate (R00760, EC 2.7.1.4). Catalysed by fructokinase: GBA63_05615, GBA63_14745.

[Compounds on the reference map, across all species]
UDP-glucose; D-Glucose; UDP-N-acetyl-alpha-D-glucosamine; UDP-alpha-D-galactose; D-Fructose 6-phosphate; D-Fructose; GDP-mannose; D-Glucose 1-phosphate; CMP-N-acetylneuraminate; N-Acetyl-D-glucosamine; D-Mannose; UDP-glucuronate; D-Xylose; UDP-D-xylose; D-Glucuronate; UDP-N-acetyl-D-galactosamine; D-Arabinose; L-Arabinose; alpha-D-Glucose; N-Acetylneuraminate; D-Mannose 6-phosphate; GDP-L-fucose; D-Glucosamine; D-Galacturonate; D-Glucosamine 6-phosphate; N-Acetyl-D-glucosamine 6-phosphate; GDP-glucose; alpha-D-Galactose 1-phosphate; Chitin; ADP-glucose; CDP-glucose; UDP-D-galacturonate; D-Mannose 1-phosphate; N-Acetyl-D-mannosamine; alpha-D-Glucose 6-phosphate; Pectin; Chitosan; UDP-L-arabinose; GDP-D-mannuronate; alpha-D-Galactose; Ferricytochrome b5; Ferrocytochrome b5; L-Fucose; UDP-N-acetylmuramate; N-Acetyl-D-galactosamine; UDP-N-acetyl-D-mannosamine; CDP-4-dehydro-6-deoxy-D-glucose; GDP-4-dehydro-6-deoxy-D-mannose; UDP-apiose; Chitobiose; CDP-abequose; UDP-L-rhamnose; GDP-L-galactose; 1,4-beta-D-Xylan; Arabinan; N-Acetylmuramate; GDP-6-deoxy-D-talose; L-Fucose 1-phosphate; GDP-6-deoxy-D-mannose; N-Glycoloyl-neuraminate; CDP-3,6-dideoxy-D-glucose; CDP-3,6-dideoxy-D-mannose; CMP-N-glycoloylneuraminate; UDP-alpha-D-galactofuranose; beta-L-Arabinose 1-phosphate; 1-Phospho-alpha-D-galacturonate; UDP-4-dehydro-6-deoxy-D-glucose; N-Acetyl-D-mannosamine 6-phosphate; CDP-4-dehydro-3,6-dideoxy-D-glucose; N-Acetyl-alpha-D-glucosamine 1-phosphate; UDP-N-acetyl-2-amino-2-deoxy-D-glucuronate; UDP-2-acetamido-4-dehydro-2,6-dideoxyglucose; UDP-2-acetamido-4-amino-2,4,6-trideoxy-alpha-D-glucose; UDP-N-acetyl-3-(1-carboxyvinyl)-D-glucosamine; D-Glucuronate 1-phosphate; D-Glucosaminide; alpha-D-Glucosamine 1-phosphate; UDP-N-acetyl-D-mannosaminouronate; N-Acetylneuraminate 9-phosphate; D-Galactosamine 6-phosphate; UDP-6-sulfoquinovose; UDP-N-acetyl-D-galactosaminuronic acid; GDP-L-gulose; UDP-L-Ara4N; UDP-L-Ara4FN; UDP-L-Ara4O; Undecaprenyl phosphate alpha-L-Ara4FN; Undecaprenyl phosphate alpha-L-Ara4N; alpha-D-Arabinopyranose 1-phosphate; N-Acetylmuramic acid 6-phosphate; GDP-D-arabinopyranose; CDP-4-dehydro-3,6-dideoxy-D-glucose epimer; CDP-ascarylose; UDP-4-keto-rhamnose; N-Acetyl-alpha-D-galactosamine 1-phosphate; UDP-L-arabinofuranose; UDP-2,3-diacetamido-2,3-dideoxy-alpha-D-glucuronate; UDP-2,3-diacetamido-2,3-dideoxy-alpha-D-mannuronate; 1,6-Anhydro-N-acetyl-beta-muramate; UDP-2-acetamido-2,6-dideoxy-beta-L-arabino-hexos-4-ulose; UDP-4-amino-4,6-dideoxy-N-acetyl-beta-L-altrosamine; UDP-2,4-bis(acetamido)-2,4,6-trideoxy-beta-L-altropyranose; 2,4-Bis(acetamido)-2,4,6-trideoxy-beta-L-altropyranose; Pseudaminic acid; CMP-pseudaminic acid; UDP-N,N'-diacetylbacillosamine; UDP-2-acetamido-3-amino-2,3-dideoxy-alpha-D-glucuronate; UDP-2-acetamido-2-deoxy-alpha-D-ribo-hex-3-uluronate; N,N'-Diacetyllegionaminate; CMP-N,N'-diacetyllegionaminate; 2,4-Diacetamido-2,4,6-trideoxy-D-mannopyranose; GDP-4-amino-4,6-dideoxy-alpha-D-mannose; GDP-4-acetamido-4,6-dideoxy-alpha-D-mannose; 3-Deoxy-D-glycero-D-galacto-non-2-ulopyranosonate; N-Acetylmuramic acid alpha-1-phosphate; 3-Deoxy-D-glycero-D-galacto-non-2-ulopyranosonate 9-phosphate; CMP-3-deoxy-D-glycero-D-galacto-non-2-ulopyranosonate; alpha-D-Galactosamine 1-phosphate

[Modules complete in this genome]
* UDP-Gal biosynthesis, Gal => UDP-Gal (M00554)
* UDP-GlcNAc biosynthesis, prokaryotes, Fru-6P => UDP-GlcNAc (M00909)
* UDP-MurNAc biosynthesis, Fru-6P => UDP-MurNAc (M00995)
* GDP-Man biosynthesis, Fru-6P => GDP-Man (M01000)

[Related pathways]
* Glycolysis / Gluconeogenesis; Pentose and glucuronate interconversions; Fructose and mannose metabolism; Galactose metabolism; Ascorbate and aldarate metabolism; Starch and sucrose metabolism; Polyketide sugar unit biosynthesis; Acarbose and validamycin biosynthesis; Lipopolysaccharide biosynthesis; Peptidoglycan biosynthesis
